A KEGG organism pathway
Organism: Rhizobium sophoriradicis CC511 (Prokaryotes > Bacteria > Alphaproteobacteria > Hyphomicrobiales)
Derived from the reference map by orthology, which does not show that the pathway is active here.
Only part of this genome's gene assignments is listed here.

## Reactions
- Malonyl-[acp] methyl ester => 3-Ketoglutaryl-[acp] methyl ester. Malonyl-[acp] methyl ester + Malonyl-[acyl-carrier protein] <=> 3-Ketoglutaryl-[acp] methyl ester + CO2 + Acyl-carrier protein (R10115, EC 2.3.1.41). Catalysed by 3-oxoacyl-[acyl-carrier-protein] synthase I: fabB (N2597_20785).
- Enoylglutaryl-[acp] methyl ester => Glutaryl-[acp] methyl ester. Enoylglutaryl-[acp] methyl ester + NADPH + H+ <=> Glutaryl-[acp] methyl ester + NADP+ (R10118, EC 1.3.1.10). Catalysed by enoyl-[acyl-carrier protein] reductase I: fabI (N2597_02780), fabI (N2597_20790).
- Glutaryl-[acp] methyl ester => 3-Ketopimeloyl-[acp] methyl ester. Glutaryl-[acp] methyl ester + Malonyl-[acyl-carrier protein] <=> 3-Ketopimeloyl-[acp] methyl ester + CO2 + Acyl-carrier protein (R10119, EC 2.3.1.41). Catalysed by 3-oxoacyl-[acyl-carrier-protein] synthase I: fabB.
- Enoylpimeloyl-[acp] methyl ester => Pimeloyl-[acyl-carrier protein] methyl ester. Enoylpimeloyl-[acp] methyl ester + NADPH + H+ <=> Pimeloyl-[acyl-carrier protein] methyl ester + NADP+ (R10122, EC 1.3.1.10). Catalysed by enoyl-[acyl-carrier protein] reductase I: fabI.

Name of this pathway: Biotin metabolism - Rhizobium sophoriradicis CC511
KEGG pathway rsop00780
Class: Metabolism > Metabolism of cofactors and vitamins
